Solute transport > carrier-mediated transport > ZIP-type metal cation transporter activities
Solanum tuberosum, MapMan bin assignment (Mercator4 v7, UniTato)

Identifier: 24.2.11
Parent bin: Solute transport > carrier-mediated transport
Child terms with annotated genes: 24 > 2 > 11 > 1 (16); Solute transport > carrier-mediated transport > ZIP-type metal cation transporter activities > subclass-X2 metal cation transporter *(ZIP2/11) (2); Solute transport > carrier-mediated transport > ZIP-type metal cation transporter activities > subclass-Y1 metal cation transporter *(ZTP29) (1); Solute transport > carrier-mediated transport > ZIP-type metal cation transporter activities > subclass-Y2 metal cation transporter *(ZIP13) (1); Solute transport > carrier-mediated transport > ZIP-type metal cation transporter activities > subclass-Y3 metal cation transporter *(IAR1) (2)

24 > 2 > 11 > 1 (16):
- PGSC0003DMG400024409
- Soltu.DM.01G005130
- Soltu.DM.01G005150
- Soltu.DM.02G003650
- Soltu.DM.02G012160
- Soltu.DM.02G012170
- Soltu.DM.02G012180
- Soltu.DM.02G012190
- Soltu.DM.02G012210
- Soltu.DM.02G021410
- Soltu.DM.05G023350
- Soltu.DM.07G013990
- Soltu.DM.07G014000
- Soltu.DM.07G014030
- Soltu.DM.08G013360
- Soltu.DM.12G018360

Solute transport > carrier-mediated transport > ZIP-type metal cation transporter activities > subclass-X2 metal cation transporter *(ZIP2/11) (2):
Soltu.DM.07G027100, Soltu.DM.06G004000

Solute transport > carrier-mediated transport > ZIP-type metal cation transporter activities > subclass-Y1 metal cation transporter *(ZTP29) (1):
- Soltu.DM.11G018170

Solute transport > carrier-mediated transport > ZIP-type metal cation transporter activities > subclass-Y2 metal cation transporter *(ZIP13) (1):
Soltu.DM.01G027140

Solute transport > carrier-mediated transport > ZIP-type metal cation transporter activities > subclass-Y3 metal cation transporter *(IAR1) (2):
Soltu.DM.04G003950 Soltu.DM.04G004000
